Type IV secretion system in Yoonia vestfoldensis SMR4r

Genome GCF_002158905.1 (Alphaproteobacteria); 10 of 18 orthologous groups present.

- VirB2, Type IV secretion/DNA transfer system pilin VirB2/TrbC (COG3838): LOKVESSMR4R_RS00010 (WP_087205590.1, 134 aa), LOKVESSMR4R_RS11335 (WP_087213113.1, 94 aa), LOKVESSMR4R_RS19435 (WP_087213687.1, 94 aa)
- VirB3, Type IV secretion system core protein VirB3 (COG3702): LOKVESSMR4R_RS19440 (WP_087213690.1, 92 aa)
- VirB4, Type IV secretion system ATPase VirB4 (COG3451): LOKVESSMR4R_RS00020 (WP_087205593.1, 799 aa), LOKVESSMR4R_RS19445 (WP_087213694.1, 791 aa)
- VirB6, Type IV secretion/DNA transfer system core protein VirB6, VirB6//TrbL family (COG3704): LOKVESSMR4R_RS19475 (WP_087213705.1, 337 aa)
- VirB8, Type IV secretion/DNA transfer system core protein VirB8 (COG3736): LOKVESSMR4R_RS19480 (WP_087213707.1, 218 aa)
- VirB9, Type IV secretion/DNA transfer system protein VirB9/TraO/TrbG/CagX (COG3504): LOKVESSMR4R_RS00015 (WP_237331974.1, 251 aa), LOKVESSMR4R_RS05535 (WP_087206661.1, 326 aa), LOKVESSMR4R_RS19485 (WP_087213776.1, 237 aa)
- VirB10, Type IV secretion/DNA transfer system protein VirB10/TraF (COG2948): LOKVESSMR4R_RS00040 (WP_087205600.1, 594 aa), LOKVESSMR4R_RS05530 (WP_237331916.1, 399 aa), LOKVESSMR4R_RS19490 (WP_087213709.1, 479 aa)
- VirD4, Type IV secretion/DNA transfer system ATPase VirD4/TraG/TraD (COG3505): LOKVESSMR4R_RS00080 (WP_157898074.1, 607 aa), LOKVESSMR4R_RS19505 (WP_087213715.1, 646 aa), LOKVESSMR4R_RS19915 (WP_087213780.1, 553 aa)
- TrbF, Type IV secretion/DNA transfer system protein TrbF, VirB8/TrbF family (COG3701): LOKVESSMR4R_RS00030 (WP_087205596.1, 221 aa), LOKVESSMR4R_RS00035 (WP_087205598.1, 232 aa), LOKVESSMR4R_RS05540 (WP_087206662.1, 227 aa)
- TrbL, Type IV secretion/DNA transfer system protein TrbL, VirB6//TrbL family (COG3846): LOKVESSMR4R_RS00025 (WP_162290717.1, 395 aa), LOKVESSMR4R_RS05545 (WP_087206663.1, 428 aa)
Not found in this genome: VirB1 (COG6031), VirB5 (COG6032), VirB7 (COG6033), VirB11 (COG0630), VirD2 (COG3843), VirJ (COG3946), TraF (COG4959), TrbD (COG5268)
